A KEGG organism pathway
Organism: Methanobrevibacter sp. YE315 (Prokaryotes > Archaea > Methanobacteriota > Methanobrevibacter)
Projected from a reference pathway through KEGG orthologs, so not all of it need apply to this organism.

[Reactions]
- 2,4-Diamino-6-nitrotoluene <=> 2,4-Diamino-6-hydroxylaminotoluene (R08034, EC 1.2.7.1). Catalysed by pyruvate ferredoxin oxidoreductase alpha subunit: porA (TL18_02110); pyruvate ferredoxin oxidoreductase beta subunit: TL18_02105; pyruvate ferredoxin oxidoreductase delta subunit: TL18_02115; pyruvate ferredoxin oxidoreductase gamma subunit: TL18_02120; anaerobic carbon-monoxide dehydrogenase iron sulfur subunit: TL18_02100.

[Compounds on the reference map, across all species]
4-Cresol; (S)-Methylmalonate semialdehyde; 2,4-Dinitrotoluene; 2,4-Diaminotoluene; Trinitrotoluene; 4-Hydroxylamino-2,6-dinitrotoluene; 2-Hydroxylamino-4,6-dinitrotoluene; 4-Amino-2,6-dinitrotoluene; 2-Amino-4,6-dinitrotoluene; 2,4-Diamino-6-nitrotoluene; 2,6-Diamino-4-nitrotoluene; 2-Amino-4-nitrotoluene; 2,4-Diamino-6-hydroxylaminotoluene; 2,4,6-Triaminotoluene; 2,4,6-Trihydroxytoluene; 2,4-Dihydroxylamino-6-nitrotoluene; 4-Amino-2-hydroxylamino-6-nitrotoluene; 4,4',6,6'-Tetranitro-2,2'-azoxytoluene; 2,4',6,6'-Tetranitro-2',4-azoxytoluene; 2,2',6,6'-Tetranitro-4,4'-azoxytoluene; 2-Amino-5-hydroxyl-4-hydroxylamino-6-nitrotoluene; 4-Acetamido-2-amino-6-nitrotoluene; 4-Methyl-5-nitrocatechol; 2-Hydroxy-5-methylquinone; 2,4,5-Trihydroxytoluene; cis,cis-2,4-Dihydroxy-5-methyl-6-oxo-2,4-hexadienoate; 4-Amino-2-nitrotoluene

This pathway is Nitrotoluene degradation - Methanobrevibacter sp. YE315.
KEGG pathway meye00633
Class: Metabolism > Xenobiotics biodegradation and metabolism

[Related pathways]
- Valine, leucine and isoleucine degradation
